# Inositol phosphate metabolism - Marinomonas mediterranea
KEGG pathway mme00562
Organism: Marinomonas mediterranea (Prokaryotes > Bacteria > other Gammaproteobacteria > Marinomonas)
Genes are placed on KEGG's reference pathway by orthology. The organism may not use every step.
Only part of this genome's gene assignments is listed here.
Class: Metabolism > Carbohydrate metabolism

## Reactions
- 3-Oxopropanoate => Acetyl-CoA. 3-Oxopropanoate + CoA + NAD+ <=> Acetyl-CoA + CO2 + NADH + H+ (R00705, EC 1.2.1.18, 1.2.1.27). Catalysed by malonate-semialdehyde dehydrogenase (acetylating) / methylmalonate-semialdehyde dehydrogenase: Marme_2351, Marme_3441.
- 3-Oxopropanoate => Acetyl-CoA. 3-Oxopropanoate + CoA + NADP+ <=> Acetyl-CoA + CO2 + NADPH + H+ (R00706, EC 1.2.1.18). Catalysed by malonate-semialdehyde dehydrogenase (acetylating) / methylmalonate-semialdehyde dehydrogenase: Marme_2351, Marme_3441.
- Glycerone phosphate => D-Glyceraldehyde 3-phosphate. D-Glyceraldehyde 3-phosphate <=> Glycerone phosphate (R01015, EC 5.3.1.1). Catalysed by triosephosphate isomerase (TIM): Marme_0975.
